Organism: Paraurantiacibacter namhicola JCM 16345, genome GCF_001687545.1 (Alphaproteobacteria); 2 of 5 orthologous groups of one pathway present.

- XapA, Purine nucleoside phosphorylase (COG0005; EC 2.4.2.1): A6F65_RS11415 (WP_067790600.1, 292 aa)
  (1) a purine D-ribonucleoside + phosphate = a purine nucleobase + alpha-D-ribose 1-phosphate. (2) a purine 2'-deoxy-D-ribonucleoside + phosphate = a purine nucleobase + 2-deoxy-alpha-D-ribose 1-phosphate
- Apt, Adenine/guanine phosphoribosyltransferases (COG0503; EC 2.4.2.7): A6F65_RS01615 (WP_067785175.1, 178 aa)
  AMP + diphosphate = 5-phospho-alpha-D-ribose 1-diphosphate + adenine
Not found in this genome: DeoD (COG0813), HptA (COG0634), Hpt1 (COG2236)

Pathway or system: Purine salvage.
